A KEGG organism pathway
Organism: Streptomyces reticuli (Prokaryotes > Bacteria > Actinomycetota > Streptomyces)
The steps and any description are KEGG's general ones. This genome's genes are matched to them by orthology.

Reactions
  Dolichyl phosphate D-mannose + [Protein]-L-serine => (Man)1 (Ser/Thr)1. Dolichyl phosphate D-mannose + [Protein]-L-serine <=> Dolichyl phosphate + G13027 (R07620, EC 2.4.1.109). Catalysed by dolichyl-phosphate-mannose-protein mannosyltransferase: pmt (TUE45_04504).

Name of this pathway: Mannose type O-glycan biosynthesis - Streptomyces reticuli
KEGG pathway srw00515
Class: Metabolism > Glycan biosynthesis and metabolism
